Taurine and hypotaurine metabolism - Oryx dammah (scimitar-horned oryx)
KEGG pathway oda00430
Organism: Oryx dammah (scimitar-horned oryx) (Eukaryotes > Animals > Mammals > Artiodactyla)
The steps and any description are KEGG's general ones. This genome's genes are matched to them by orthology.
Class: Metabolism > Metabolism of other amino acids

Reactions
* L-Cysteate => Taurine. L-Cysteate <=> Taurine + CO2 (R01682, EC 4.1.1.15, 4.1.1.29). Catalysed by glutamate decarboxylase: GAD1 (120854913), GAD2 (120869304), 120880876; sulfinoalanine decarboxylase / aspartate 1-decarboxylase: CSAD (120858287), GADL1 (120867878).
* Taurine => 5-L-Glutamyl-taurine. (5-L-Glutamyl)-peptide + Taurine <=> Peptide + 5-L-Glutamyl-taurine (R01687, EC 2.3.2.2). Catalysed by gamma-glutamyltranspeptidase / glutathione hydrolase: GGT6 (120866158), GGT7 (120868684); gamma-glutamyltranspeptidase / glutathione hydrolase / leukotriene-C4 hydrolase: GGT5 (120871300), GGT1 (120871302).
* Taurine => Taurocholate. Choloyl-CoA + Taurine <=> CoA + Taurocholate (R03720, EC 2.3.1.65). Catalysed by bile acid-CoA:amino acid N-acyltransferase: 120863959.
* 3-Sulfino-L-alanine => Hypotaurine. 3-Sulfino-L-alanine <=> Hypotaurine + CO2 (R02466, EC 4.1.1.15, 4.1.1.29). Catalysed by glutamate decarboxylase: GAD1, GAD2, 120880876; sulfinoalanine decarboxylase / aspartate 1-decarboxylase: CSAD, GADL1.
* Cysteamine => Hypotaurine. Cysteamine + Oxygen <=> Hypotaurine (R02467, EC 1.13.11.19). Catalysed by cysteamine dioxygenase: ADO (120865231).
